Organism: Utricularia gibba
Source: MapMan bin assignment (PLAZA 5.0)

Genes assigned to this bin (1):
- unitig_748.g7583

MapMan bin: Lipid metabolism > glycerolipid biosynthesis > cardiolipin > cardiolipin synthase
Identifier: 5.2.8.1
Parent bin: Lipid metabolism > glycerolipid biosynthesis > cardiolipin
